A KEGG organism pathway
Organism: Pseudopodoces humilis (Tibetan ground-tit) (Eukaryotes > Animals > Birds > Passeriformes)
Derived from the reference map by orthology, which does not show that the pathway is active here.

Reaction sequence 1:
(1) 3-Phospho-D-glycerate <=> 3-Phosphonooxypyruvate. 3-Phospho-D-glycerate + NAD+ <=> 3-Phosphonooxypyruvate + NADH + H+ (R01513, EC 1.1.1.95). Catalysed by D-3-phosphoglycerate dehydrogenase / 2-oxoglutarate reductase: PHGDH (102109853).
(2) 3-Phosphonooxypyruvate <=> O-Phospho-L-serine. O-Phospho-L-serine + 2-Oxoglutarate <=> 3-Phosphonooxypyruvate + L-Glutamate (R04173, EC 2.6.1.52). Catalysed by phosphoserine aminotransferase: PSAT1 (102102937).
(3) O-Phospho-L-serine => L-Serine. O-Phospho-L-serine + H2O <=> L-Serine + Orthophosphate (R00582, EC 3.1.3.3). Catalysed by phosphoserine phosphatase: PSPH (102105316).

Reaction sequence 2:
(1) Choline => Betaine aldehyde. Choline + Acceptor <=> Betaine aldehyde + Reduced acceptor (R01025, EC 1.1.99.1). Catalysed by choline dehydrogenase: CHDH (102103125).
(2) Betaine aldehyde => Betaine. Betaine aldehyde + NAD+ + H2O <=> Betaine + NADH + 2 H+ (R02565, EC 1.2.1.8). Catalysed by aldehyde dehydrogenase family 7 member A1: ALDH7A1 (102106824). Alternatively: Betaine aldehyde + NADP+ + H2O <=> Betaine + NADPH + 2 H+ (R02566, EC 1.2.1.8). Catalysed by aldehyde dehydrogenase family 7 member A1: ALDH7A1.

Reaction sequence 3:
(1) Glycine + Lipoylprotein <=> [Protein]-S8-aminomethyldihydrolipoyllysine + CO2 (R03425, EC 1.4.4.2). Catalysed by glycine cleavage system P protein (glycine dehydrogenase): GLDC (102109290).
(2) [Protein]-S8-aminomethyldihydrolipoyllysine + Tetrahydrofolate <=> Dihydrolipoylprotein + 5,10-Methylenetetrahydrofolate + Ammonia (R04125, EC 2.1.2.10). Catalysed by glycine cleavage system T protein (aminomethyltransferase): AMT (102101090).
(3) Dihydrolipoylprotein => Lipoylprotein. Dihydrolipoylprotein + NAD+ <=> Lipoylprotein + NADH + H+ (R03815, EC 1.8.1.4). Catalysed by dihydrolipoyl dehydrogenase: DLD (102104629).
(4) From the substrate of step 2: Glycine + Tetrahydrofolate => Ammonia + 5,10-Methylenetetrahydrofolate. Glycine + Tetrahydrofolate + NAD+ <=> 5,10-Methylenetetrahydrofolate + Ammonia + CO2 + NADH + H+ (R01221, EC 1.4.1.27). Catalysed by glycine cleavage system P protein (glycine dehydrogenase): GLDC; dihydrolipoyl dehydrogenase: DLD; glycine cleavage system T protein (aminomethyltransferase): AMT; glycine cleavage system H protein: GCSH (102104167).

Reaction sequence 4:
(1) Betaine => N,N-Dimethylglycine. Betaine + L-Homocysteine <=> N,N-Dimethylglycine + L-Methionine (R02821, EC 2.1.1.5). Catalysed by betaine-homocysteine S-methyltransferase: LOC102112767 (102112767).
(2) N,N-Dimethylglycine => Sarcosine. N,N-Dimethylglycine + Tetrahydrofolate + Electron-transferring flavoprotein <=> Sarcosine + 5,10-Methylenetetrahydrofolate + Reduced electron-transferring flavoprotein (R01565, EC 1.5.8.4). Catalysed by dimethylglycine dehydrogenase: DMGDH (102112577).
(3) Sarcosine => Glycine. Sarcosine + Tetrahydrofolate + Electron-transferring flavoprotein <=> Glycine + 5,10-Methylenetetrahydrofolate + Reduced electron-transferring flavoprotein (R00611, EC 1.5.8.3). Catalysed by sarcosine dehydrogenase: SARDH (102100623).

Reaction sequence 5:
(1) L-Serine + L-Homocysteine => L-Cystathionine. L-Serine + L-Homocysteine <=> L-Cystathionine + H2O (R01290, EC 4.2.1.22). Catalysed by cystathionine beta-synthase: LOC102106314 (102106314), LOC102108034 (102108034).
(2) L-Cystathionine <=> L-Cysteine. L-Cystathionine + H2O <=> L-Cysteine + Ammonia + 2-Oxobutanoate (R01001, EC 4.4.1.1). Catalysed by cystathionine gamma-lyase: CTH (102103541), 102111557.

Reaction sequence 6:
(1) L-Arginine => Guanidinoacetate. L-Arginine + Glycine <=> L-Ornithine + Guanidinoacetate (R00565, EC 2.1.4.1). Catalysed by glycine amidinotransferase: GATM (102107354).
(2) Guanidinoacetate => Creatine. S-Adenosyl-L-methionine + Guanidinoacetate <=> S-Adenosyl-L-homocysteine + Creatine (R01883, EC 2.1.1.2). Catalysed by guanidinoacetate N-methyltransferase: GAMT (102112087).
(3) Creatine => Phosphocreatine. ATP + Creatine <=> ADP + Phosphocreatine (R01881, EC 2.7.3.2). Catalysed by creatine kinase: CKMT1A (102102250), CKB (102108381), CKMT2 (102112575); creatine kinase M-type: 102102914.
(4) Phosphocreatine => Creatinine. Phosphocreatine <=> Creatinine + Orthophosphate (R07420). Non-enzymatic.

Reaction sequence 7 (genes listed for only part of it):
(1) Betaine => N,N-Dimethylglycine. Reaction R13016. No gene is listed for this step.
(2) N,N-Dimethylglycine => Sarcosine. Reaction R01565 (DMGDH), as in step 2 of reaction sequence 4.
(3) Sarcosine => Glycine. Sarcosine + H2O + Oxygen <=> Glycine + Formaldehyde + Hydrogen peroxide (R00610, EC 1.5.3.1). Catalysed by sarcosine oxidase / L-pipecolate oxidase: PIPOX (102110520).
(4) Glycine <=> L-Serine. 5,10-Methylenetetrahydrofolate + Glycine + H2O <=> Tetrahydrofolate + L-Serine (R00945, EC 2.1.2.1). Catalysed by glycine hydroxymethyltransferase: SHMT2 (102110425), SHMT1 (102114289).
(5) L-Serine => Pyruvate. L-Serine <=> Pyruvate + Ammonia (R00220, EC 4.3.1.17, 4.3.1.19). Catalysed by threonine dehydratase: LOC102108079 (102108079); L-serine/L-threonine ammonia-lyase: SDSL (102106622).

Further reactions:
  L-Threonine <=> Glycine. L-Threonine <=> Glycine + Acetaldehyde (R00751, EC 4.1.2.48). Catalysed by threonine aldolase: 102100879.
  Glycine => Glyoxylate. Glycine + H2O + Oxygen <=> Glyoxylate + Ammonia + Hydrogen peroxide (R00366, EC 1.4.3.3). Catalysed by D-amino-acid oxidase: DAO (102104947).
  Glycine <=> Sarcosine. S-Adenosyl-L-methionine + Glycine <=> S-Adenosyl-L-homocysteine + Sarcosine (R00367, EC 2.1.1.20). Catalysed by glycine N-methyltransferase: GNMT (102109993).
  Glycine <=> L-2-Amino-3-oxobutanoic acid. Acetyl-CoA + Glycine <=> CoA + L-2-Amino-3-oxobutanoic acid (R00371, EC 2.3.1.29). Catalysed by glycine C-acetyltransferase: GCAT (102109673).
  Aminoacetone => Methylglyoxal. Aminoacetone + H2O + Oxygen <=> Methylglyoxal + Ammonia + Hydrogen peroxide (R02529, EC 1.4.3.21, 1.4.3.4). Catalysed by monoamine oxidase: MAOB (102103925), 102105564; primary-amine oxidase: LOC102102104 (102102104), LOC102102284 (102102284).
  Glycine <=> Glyoxylate. Glycine + 2-Oxoglutarate <=> Glyoxylate + L-Glutamate (R00372, EC 2.6.1.44). Catalysed by alanine-glyoxylate transaminase / (R)-3-amino-2-methylpropionate-pyruvate transaminase: AGXT2 (102109437); alanine-glyoxylate transaminase / serine-glyoxylate transaminase / serine-pyruvate transaminase: AGXT (102111727).
  Glycine => 5-Aminolevulinate. Succinyl-CoA + Glycine <=> 5-Aminolevulinate + CoA + CO2 (R00830, EC 2.3.1.37). Catalysed by 5-aminolevulinate synthase: ALAS1 (102108448), 102112035.
  Glycine <=> L-Allothreonine. L-Allothreonine <=> Glycine + Acetaldehyde (R06171, EC 4.1.2.48). Catalysed by threonine aldolase: 102100879.
  L-Threonine => 2-Oxobutanoate. L-Threonine <=> 2-Oxobutanoate + Ammonia (R00996, EC 4.3.1.19). Catalysed by threonine dehydratase: LOC102108079; L-serine/L-threonine ammonia-lyase: SDSL.
  L-Threonine => L-2-Amino-3-oxobutanoic acid. L-Threonine + NAD+ <=> L-2-Amino-3-oxobutanoic acid + NADH + H+ (R01465, EC 1.1.1.103). Catalysed by threonine 3-dehydrogenase: 102103146.
  L-Serine <=> Hydroxypyruvate. L-Serine + Pyruvate <=> Hydroxypyruvate + L-Alanine (R00585, EC 2.6.1.51). Catalysed by alanine-glyoxylate transaminase / serine-glyoxylate transaminase / serine-pyruvate transaminase: AGXT.
  L-Serine <=> Glycine. L-Serine + Glyoxylate <=> Hydroxypyruvate + Glycine (R00588, EC 2.6.1.45). Catalysed by alanine-glyoxylate transaminase / serine-glyoxylate transaminase / serine-pyruvate transaminase: AGXT.
  L-Serine <=> D-Serine (R00589, EC 5.1.1.18). Catalysed by serine racemase: SRR (102113320).
  D-Serine <=> Pyruvate. D-Serine <=> Pyruvate + Ammonia (R00221, EC 4.3.1.18). Catalysed by D-serine ammonia-lyase: 102106582.
  L-Serine => L-Cysteine. L-Serine + Hydrogen sulfide <=> L-Cysteine + H2O (R00891, EC 4.2.1.22). Catalysed by cystathionine beta-synthase: LOC102106314, LOC102108034.
  D-Glycerate <=> Hydroxypyruvate. D-Glycerate + NAD+ <=> Hydroxypyruvate + NADH + H+ (R01388, EC 1.1.1.81). Catalysed by glyoxylate/hydroxypyruvate reductase: GRHPR (102114621).
  D-Glycerate <=> Hydroxypyruvate. D-Glycerate + NADP+ <=> Hydroxypyruvate + NADPH + H+ (R01392, EC 1.1.1.79, 1.1.1.81). Catalysed by glyoxylate/hydroxypyruvate reductase: GRHPR.
  D-Glycerate => 2-Phospho-D-glycerate. D-Glycerate + ATP <=> 2-Phospho-D-glycerate + ADP (R08572, EC 2.7.1.165). Catalysed by glycerate 2-kinase: GLYCTK (102107716).
  2-Phospho-D-glycerate <=> 3-Phospho-D-glycerate (R01518, EC 5.4.2.11). Catalysed by 2,3-bisphosphoglycerate-dependent phosphoglycerate mutase: PGAM1 (102114047); bisphosphoglycerate/phosphoglycerate mutase: BPGM (102108959).

Compounds on the reference map, across all species:
CO2; Ammonia; Pyruvate; Glycine; Glyoxylate; L-Aspartate; L-Serine; L-Tryptophan; L-Cysteine; Tetrahydrofolate; 2-Oxobutanoate; Choline; 5,10-Methylenetetrahydrofolate; Hydroxypyruvate; L-Threonine; 3-Phospho-D-glycerate; Sarcosine; D-Glycerate; L-Homoserine; Creatine; 5-Aminolevulinate; L-Aspartate 4-semialdehyde; Methylglyoxal; Betaine aldehyde; Guanidinoacetate; 2-Phospho-D-glycerate; Betaine; D-Serine; 1,3-Diaminopropane; O-Phospho-L-serine; N,N-Dimethylglycine; O-Phospho-L-homoserine; [Protein]-S8-aminomethyldihydrolipoyllysine; Aminoacetone; Lipoylprotein; L-Cystathionine; Phosphatidylserine; Dihydrolipoylprotein; 4-Phospho-L-aspartate; (R)-1-Aminopropan-2-ol; 3-Phosphonooxypyruvate; L-2,4-Diaminobutanoate; L-2-Amino-3-oxobutanoic acid; L-Allothreonine; Ectoine; N(gamma)-Acetyldiaminobutyrate; 5-Hydroxyectoine; N(alpha)-Acetyl-L-2,4-diaminobutyrate

The pathway described above: Glycine, serine and threonine metabolism - Pseudopodoces humilis (Tibetan ground-tit)
KEGG pathway phi00260
Class: Metabolism > Amino acid metabolism

Serine is derived from 3-phospho-D-glycerate, an intermediate of glycolysis, and glycine is derived from serine. Threonine is an essential amino acid, which animals cannot synthesize. In bacteria and plants, threonine is derived from aspartate.

Modules complete in this genome:
  Serine biosynthesis, glycerate-3P => serine (M00020)
  Cysteine biosynthesis, homocysteine + serine => cysteine (M00338)
  Creatine pathway (M00047)
  Betaine biosynthesis, choline => betaine (M00555)
  Glycine cleavage system (M00621)
  Betaine metabolism, animals, betaine => glycine (M00974)

Related pathways:
  Glycolysis / Gluconeogenesis; Citrate cycle (TCA cycle); Purine metabolism; Alanine, aspartate and glutamate metabolism; Cysteine and methionine metabolism; Valine, leucine and isoleucine biosynthesis; Arginine and proline metabolism; D-Amino acid metabolism; Glycerophospholipid metabolism; Sphingolipid metabolism; Pyruvate metabolism; Glyoxylate and dicarboxylate metabolism; Propanoate metabolism; Porphyrin metabolism; Sulfur metabolism
